# Peroxisome - Streptomyces aquilus
KEGG pathway saqu04146
Organism: Streptomyces aquilus (Prokaryotes > Bacteria > Actinomycetota > Streptomyces)
The steps and any description are KEGG's general ones. This genome's genes are matched to them by orthology.
Class: Cellular Processes > Transport and catabolism

Peroxisomes are essential organelles that play a key role in redox signalling and lipid homeostasis. They contribute to many crucial metabolic processes such as fatty acid oxidation, biosynthesis of ether lipids and free radical detoxification. The biogenesis of peroxisomes starts with the early peroxins PEX3, PEX16 and PEX19 and proceeds via several steps. The import of membrane proteins into peroxisomes needs PEX19 for recognition, targeting and insertion via docking at PEX3. Matrix proteins in the cytosol are recognized by peroxisomal targeting signals (PTS) and transported to the docking complex at the peroxisomal membrane. Peroxisomes' deficiencies lead to severe and often fatal inherited peroxisomal disorders (PD). PDs are usually classified in two groups. The first group is disorders of peroxisome biogenesis which include Zellweger syndrome, and the second group is single peroxisomal enzyme deficiencies.

## Genes
EJC51_40225: NADP-dependent isocitrate dehydrogenase [K00031; EC 1.1.1.42]
EJC51_39370: FAD-binding oxidoreductase [K00273; EC 1.4.3.3]
EJC51_19150: hydroxymethylglutaryl-CoA lyase [K01640; EC 4.1.3.4]
EJC51_39310: CoA transferase [K01796; EC 5.1.99.4]
EJC51_01435: long-chain fatty acid--CoA ligase [K01897; EC 6.2.1.3]
EJC51_02435: AMP-dependent synthetase [K01897; EC 6.2.1.3]
EJC51_05555: long-chain fatty acid--CoA ligase [K01897; EC 6.2.1.3]
EJC51_06390: acyl-CoA synthetase [K01897; EC 6.2.1.3]
EJC51_11300: long-chain fatty acid--CoA ligase [K01897; EC 6.2.1.3]
EJC51_14300: long-chain fatty acid--CoA ligase [K01897; EC 6.2.1.3]
EJC51_16890: long-chain fatty acid--CoA ligase [K01897; EC 6.2.1.3]
EJC51_18780: long-chain fatty acid--CoA ligase [K01897; EC 6.2.1.3]
EJC51_28210: long-chain fatty acid--CoA ligase [K01897; EC 6.2.1.3]
EJC51_38285: long-chain fatty acid--CoA ligase [K01897; EC 6.2.1.3]
EJC51_31925: NAD(+) diphosphatase [K03426; EC 3.6.1.22]
EJC51_37335: catalase [K03781; EC 1.11.1.6]
EJC51_38080: catalase [K03781; EC 1.11.1.6]
EJC51_17390: superoxide dismutase [K04564; EC 1.15.1.1]
